Pentose phosphate pathway in Mycobacterium scrofulaceum

Class: Carbohydrate degradation. Proteins placed by automatic annotation (unreviewed entries).

Sub-pathway: D-ribose 5-phosphate from D-ribulose 5-phosphate (non-oxidative stage)
Step 1 of 1: ribose-5-phosphate isomerase (EC 5.3.1.6). Genes: BST44_00700 (A0A1X0KM33)
  aldehydo-D-ribose 5-phosphate = D-ribulose 5-phosphate [RHEA:14657]

Sub-pathway: D-glyceraldehyde 3-phosphate and beta-D-fructose 6-phosphate from D-ribose 5-phosphate and D-xylulose 5-phosphate (non-oxidative stage)
Step 2 of 3: transaldolase (EC 2.2.1.2). Genes: tal (BST44_23160, A0A1X0K6C4), tal (BST44_19890, A0A1X0KAM7)
  D-sedoheptulose 7-phosphate + D-glyceraldehyde 3-phosphate = D-erythrose 4-phosphate + beta-D-fructose 6-phosphate [RHEA:17053]

Sub-pathway: D-ribulose 5-phosphate from D-glucose 6-phosphate (oxidative stage)
Step 1 of 3: glucose-6-phosphate dehydrogenase (NADP(+)) (EC 1.1.1.49); glucose-6-phosphate dehydrogenase [NAD(P)(+)] (EC 1.1.1.363). Genes: zwf (BST44_19895, A0A1X0KBD6), zwf (BST44_11010, A0A1X0KFX3), zwf (BST44_10515, A0A1X0KI56)
  D-glucose 6-phosphate + NADP(+) = 6-phospho-D-glucono-1,5-lactone + NADPH + H(+) [RHEA:15841]
Step 2 of 3: 6-phosphogluconolactonase (EC 3.1.1.31). Genes: pgl (BST44_19905, A0A1X0KCE8)
  6-phospho-D-glucono-1,5-lactone + H2O = 6-phospho-D-gluconate + H(+) [RHEA:12556]
Step 3 of 3: phosphogluconate dehydrogenase (NADP(+)-dependent, decarboxylating) (EC 1.1.1.44). Genes: BST44_24065 (A0A1X0K4X8)
  6-phospho-D-gluconate + NADP(+) = D-ribulose 5-phosphate + CO2 + NADPH [RHEA:10116]
